XMP biosynthesis via de novo pathway in Planococcus massiliensis

Class: Purine metabolism. Proteins placed by automatic annotation (unreviewed entries).

Sub-pathway: XMP from IMP
Step 1 of 1: IMP dehydrogenase (EC 1.1.1.205). Genes: guaB_1 (BN1080_00071, A0A098EFX6)
  IMP + NAD(+) + H2O = XMP + NADH + H(+) [RHEA:11708]
